ammonia assimilation cycle I

Organism: Panicum virgatum
Source: SwitchgrassCyc enzyme list, placed on PMN pathways by enzyme name (computationally predicted pathway/genome database)

Reaction steps:
[L-glutamine biosynthesis I]
1. ammonium + L-glutamate + ATP => H+ + L-glutamine + ADP + phosphate (EC 6.3.1.2; GLUTAMINESYN-RXN)
   enzyme: glutamine synthetase, encoded by Pavir.7KG429600, Pavir.1NG410200, Pavir.9KG542200, Pavir.9KG220300, Pavir.9KG033025, Pavir.3KG239200, Pavir.1KG501500, Pavir.7NG392600, Pavir.9NG637500, Pavir.9NG336200, Pavir.9NG138400
[L-glutamate biosynthesis IV]
2. L-glutamine + 2-oxoglutarate + NADH + H+ => 2 L-glutamate + NAD+ (EC 1.4.1.14; GLUTAMATE-SYNTHASE-NADH-RXN)
   enzyme: glutamate synthase, encoded by Pavir.5NG415700, Pavir.3NG182709, Pavir.3KG291500, Pavir.5KG416900

Genes (15): Pavir.7KG429600, Pavir.1NG410200, Pavir.9KG542200, Pavir.9KG220300, Pavir.9KG033025, Pavir.3KG239200, Pavir.1KG501500, Pavir.7NG392600, Pavir.9NG637500, Pavir.9NG336200, Pavir.9NG138400, Pavir.5NG415700, Pavir.3NG182709, Pavir.3KG291500, Pavir.5KG416900

Identifier: PWY-6963
Synonyms: GS/GOGAT pathway
Pathway class: Ammonia Assimilation
Part of: superpathway of ammonia assimilation (plants)
Sub-pathways: L-glutamine biosynthesis I; L-glutamate biosynthesis IV
Evidence in the reference record: computational

Summary (from the reference record of this pathway):
The primary nitrogen assimilation routes in photosynthetic eukaryotes and prokaryotes are nitrogen fixation, nitrate assimilation, and ammonia assimilation. Ammonia is liberated by photorespiration, protein and amino acid metabolism, and the breakdown of nitrogen transport compounds. The rate of ammonia generation during photorespiration is about 10 times the rate of nitrate assimilation. The ammonia released from photorespiration is immediately re-assimilated via the ammonia assimilation cycle. The net result of this cycle is the conversion of one molecule of ammonia to one molecule of glutamate at the expense of one ATP molecule. The pathway includes two steps catalyzed by glutamine synthetase (GS) and glutamate synthase (also known as glutamine oxoglutarate aminotansferase or GOGAT), and thus is often referred to as the GS/GOGAT pathway. Two types of GOGAT are known in photosynthetic organisms - NADH-dependent, and ferredoxin-dependent. NADH-GOGAT is found in the nucleus of vascular plants, fungi, and diatoms. The ferredoxin-dependent enzyme is only found in Cyanobacteria and photosynthetic eukaryotes (see ammonia assimilation cycle II). An NADPH-dependent version of GOGAT is found in non-photosynthetic bacteria and archaea (see ammonia assimilation cycle III).
